One subsystem of KBase model GCF_000018305.1, a genome-scale metabolic model of Caldivirga maquilingensis IC-167: 10 reactions and 3 genes.
The model file names no subsystems; reactions are grouped by the subsystem or pathway that their identifiers have in BiGG, VMH, KEGG or MetaCyc, so a group may be only a fragment of its pathway.

1. (R)-Mevalonate:NADP+ oxidoreductase (CoA acylating), EC 1.1.1.34
   2 NADPH + 2 H+ + HMG-CoA -> 2 NADP + CoA + Mevalonic acid  (cytosol)

2. ATP:(R)-mevalonate 5-phosphotransferase, EC 2.7.1.36
   ATP + Mevalonic acid <-> ADP + H+ + 5-phosphomevalonate  (cytosol)
   Genes: mvk

3. ATP:(R)-5-phosphomevalonate phosphotransferase, EC 2.7.4.2
   ATP + H+ + 5-phosphomevalonate -> ADP + 5-diphosphomevalonate  (cytosol)

4. ATP:(R)-5-diphosphomevalonate carboxy-lyase (adding ATP; isopentenyl-diphosphate-forming), EC 4.1.1.33
   ATP + 5-diphosphomevalonate -> ADP + Phosphate + CO2 + Isopentenyldiphosphate  (cytosol)

5. trans,trans-Farnesyl-diphosphate:isopentenyl-diphosphate farnesyltranstransferase, EC 2.5.1.29
   Isopentenyldiphosphate + Farnesyldiphosphate -> PPi + H+ + Geranylgeranyl diphosphate  (cytosol)
   Genes: CMAQ_RS03240

6. Isopentenyl-diphosphate delta3-delta2-isomerase, EC 5.3.3.2
   Isopentenyldiphosphate <-> DMAPP  (cytosol)
   Genes: fni and fni

7. Dimethylallyl-diphosphate:isopentenyl-diphosphate, EC 2.5.1.1
   Isopentenyldiphosphate + DMAPP -> PPi + H+ + Geranyldiphosphate  (cytosol)
   Genes: CMAQ_RS03240

8. Geranyl-diphosphate:isopentenyl-diphosphate geranyltrans-transferase, EC 2.5.1.10
   Isopentenyldiphosphate + Geranyldiphosphate -> PPi + H+ + Farnesyldiphosphate  (cytosol)
   Genes: CMAQ_RS03240

9. Undecaprenyl diphosphate synthase, EC 2.5.1.31
   8 Isopentenyldiphosphate + Farnesyldiphosphate -> 8 PPi + 8 H+ + Bactoprenyl diphosphate  (cytosol)

10. (2E,6E)-farnesyl-diphosphate:isopentenyl-diphosphate farnesyltranstransferase (adding 3 isopentenyl units), EC 2.5.1.83
   3 Isopentenyldiphosphate + Farnesyldiphosphate -> 3 PPi + 3 H+ + all-trans-Hexaprenyl diphosphate  (cytosol)

Genes: CMAQ_RS03240, fni, mvk

Subsystem: Terpenoid backbone biosynthesis